Path2Models BMID000000140213: Inositol phosphate metabolism
Organism: Brucella pinnipedialis (strain NCTC 12890 / BCCN 94-73 / B2/94)
12 reactions and 18 genes.
The model assigns no subsystems; reactions are grouped by the KEGG pathway of their KEGG reaction, so a group may be only a fragment of its pathway. Arrows are two-way because the pipeline did not curate directions.

1. D-glyceraldehyde-3-phosphate aldose-ketose-isomerase, EC 5.3.1.1
   glycerone phosphate ⇌ D-glyceraldehyde 3-phosphate  (intracellular)
   Genes: BPI_I1185 or BPI_II925 or MetaCyc_GJF0_3165_MONOMER or MetaCyc_GJF0_1183_MONOMER

2. 1D-myo-Inositol 4-phosphate phosphohydrolase, EC 3.1.3.25
   H2O + 1D-myo-inositol 4-phosphate(2-) ⇌ myo-inositol + phosphate  (intracellular)
   Genes: BPI_I1771 or BPI_II210 or BPI_II771

3. 1D-myo-Inositol 3-phosphate phosphohydrolase, EC 3.1.3.25
   H2O + 1D-myo-inositol 3-phosphate(2-) ⇌ myo-inositol + phosphate  (intracellular)
   Genes: BPI_I1771 or BPI_II210 or BPI_II771 or MetaCyc_GJF0_2287_MONOMER or MetaCyc_GJF0_2450_MONOMER or MetaCyc_GJF0_867_MONOMER or MetaCyc_GJF0_1769_MONOMER

4. myo-Inositol:NAD+ 2-oxidoreductase, EC 1.1.1.18
   H(+) + NADH(2-) + 2,4,6/3,5-pentahydroxycyclohexanone ⇌ myo-inositol + NAD(+)  (intracellular)
   Genes: BPI_II765

5. 1D-myo-Inositol 1-phosphate phosphohydrolase, EC 3.1.3.25
   H2O + 1D-myo-inositol 1-phosphate(2-) ⇌ myo-inositol + phosphate  (intracellular)
   Genes: BPI_I1771 or BPI_II210 or BPI_II771 or MetaCyc_GJF0_2287_MONOMER or MetaCyc_GJF0_2450_MONOMER or MetaCyc_GJF0_867_MONOMER or MetaCyc_GJF0_1769_MONOMER or MetaCyc_GJF0_3011_MONOMER

6. 3-Oxopropanoate:NAD+ oxidoreductase (decarboxylating, CoA-acetylating), EC 1.2.1.-, 1.2.1.18, 1.2.1.27
   CoA + 3-oxopropanoate + NAD(+) ⇌ NADH(2-) + CO(2) + acetyl-CoA(4-)  (intracellular)
   Genes: BPI_I1888 or MetaCyc_GJF0_1886_MONOMER

7. 3-Oxopropanoate:NADP+ oxidoreductase (decarboxylating, CoA-acetylating), EC 1.2.1.-, 1.2.1.18
   CO(2) + acetyl-CoA(4-) + NADPH ⇌ CoA + 3-oxopropanoate + NADP(+)  (intracellular)
   Genes: BPI_I1888

8. D-chiro-inositol:NAD+ oxidoreductase, EC 1.1.1.18, 1.1.1.n6
   H(+) + NADH(2-) + 2D-2,3,5/4,6-pentahydroxycyclohexanone ⇌ 1D-chiro-inositol + NAD(+)  (intracellular)
   Genes: BPI_II765

9. 2,4,6/3,5-Pentahydroxycyclohexanone hydro-lyase, EC 4.2.1.44
   H(+) + 3D-3,5/4-trihydroxycyclohexane-1,2-dione + H2O ⇌ 2,4,6/3,5-pentahydroxycyclohexanone  (intracellular)
   Genes: BPI_II769

10. 3D-(3,5/4)-Trihydroxycyclohexane-1,2-dione acylhydrolase (decyclizing), EC 3.7.1.-, 3.7.1.n2
   H(+) + 3D-3,5/4-trihydroxycyclohexane-1,2-dione + H2O ⇌ H(+) + 5-deoxy-D-glucuronate  (intracellular)
   Genes: BPI_II768

11. 5-Deoxy-glucuranate isomerase, EC 5.3.1.-, 5.3.1.n1
   5-dehydro-2-deoxy-D-gluconate ⇌ 5-deoxy-D-glucuronate  (intracellular)
   Genes: BPI_II770

12. 1D-myo-inositol-3-phosphate lyase (isomerizing), EC 5.5.1.4
   beta-D-glucose 6-phosphate(2-) ⇌ 1D-myo-inositol 3-phosphate(2-)  (intracellular)